Oxidative Phosphorylation in Lactobacillus vini DSM 20605
Subsystem of EMBL GEMs Lactobacillus vini DSM 20605, a genome-scale metabolic model of Lactobacillus vini DSM 20605. It holds 10 reactions and 12 genes.
The model file names no subsystems; reactions are grouped by the subsystem or pathway that their identifiers have in BiGG, VMH, KEGG or MetaCyc, so a group may be only a fragment of its pathway.

reaction | equation | compartment | EC | gene rule | PMID
CA2abc: Calcium transport via ABC system | ATP [cytosol] + H2O [cytosol] + Calcium [extracellular space] → ADP [cytosol] + Calcium [cytosol] + H+ [cytosol] + Phosphate [cytosol] | several | 3.6.3.8 | WP_010581183.1 | -
G3PD5: Glycerol-3-phosphate dehydrogenase (ubiquinone-8) | Glycerol 3-phosphate + Ubiquinone-8 → Dihydroxyacetone phosphate + Ubiquinol-8 | cytosol | - | WP_010579525.1 | -
G3PD6: Glycerol-3-phosphate dehydrogenase (menaquinone-8) | Glycerol 3-phosphate + Menaquinone 8 → Dihydroxyacetone phosphate + Menaquinol 8 | cytosol | - | WP_010579525.1 | -
G3PD7: Glycerol-3-phosphate dehydrogenase (demethylmenaquinone-8) | 2-Demethylmenaquinone 8 + Glycerol 3-phosphate → 2-Demethylmenaquinol 8 + Dihydroxyacetone phosphate | cytosol | 1.1.99.5 | WP_010579525.1 | -
L_LACD2: L-Lactate dehydrogenase (ubiquinone) | L-Lactate + Ubiquinone-8 → Pyruvate + Ubiquinol-8 | cytosol | 1.1.2.3 | WP_010579812.1 and WP_010579813.1 and WP_010579814.1 | -
POX: Pyruvate oxidase | H2O + Pyruvate + Ubiquinone-8 → Acetate + CO2 + Ubiquinol-8 | cytosol | - | WP_010581177.1 | -
L_LACD3: L-Lactate dehydrogenase (menaquinone) | L-Lactate + Menaquinone 8 → Menaquinol 8 + Pyruvate | cytosol | 1.1.2.3 | WP_010579812.1 and WP_010579813.1 and WP_010579814.1 | -
NADPHQR2: NADPH Quinone Reductase (Ubiquinone-8) | H+ + Nicotinamide adenine dinucleotide phosphate - reduced + Ubiquinone-8 → Nicotinamide adenine dinucleotide phosphate + Ubiquinol-8 | cytosol | - | WP_010580889.1 or WP_010581335.1 | -
QRr | H+ + Nicotinamide adenine dinucleotide phosphate - reduced + Ubiquinone → Nicotinamide adenine dinucleotide phosphate + Ubiquinol | cytosol | - | WP_026049400.1 | -
TRDR: Thioredoxin reductase (NADPH) | H+ + Nicotinamide adenine dinucleotide phosphate - reduced + Oxidized thioredoxin → Nicotinamide adenine dinucleotide phosphate + Reduced thioredoxin | cytosol | 1.8.1.9 | WP_010580043.1 or WP_010580097.1 or WP_010580416.1 | -